L-isoleucine biosynthesis in Marvinbryantia formatexigens DSM 14469

Class: Amino-acid biosynthesis. Proteins placed by automatic annotation (unreviewed entries).

Sub-pathway: 2-oxobutanoate from L-threonine
Step 1 of 1: threonine ammonia-lyase (EC 4.3.1.19). Genes: ilvA (BRYFOR_06386, C6LCN9)
  L-threonine = 2-oxobutanoate + NH4(+) [RHEA:22108]

Sub-pathway: L-isoleucine from 2-oxobutanoate
Step 1 of 4: acetolactate synthase (EC 2.2.1.6). Genes: ilvB (BRYFOR_07079, C6LEM9), ilvB (BRYFOR_07665, C6LGA5), ilvN (BRYFOR_07666, C6LGA6), ilvN (BRYFOR_08714, C6LJ79)
  2 pyruvate + H(+) = (2S)-2-acetolactate + CO2 [RHEA:25249]
Step 2 of 4: ketol-acid reductoisomerase (NADP(+)) (EC 1.1.1.86); ketol-acid reductoisomerase [NAD(P)(+)] (EC 1.1.1.383). Genes: ilvC (BRYFOR_08712, C6LJ77)
  (2R)-2,3-dihydroxy-3-methylbutanoate + NADP(+) = (2S)-2-acetolactate + NADPH + H(+) [RHEA:22068]
  (2R,3R)-2,3-dihydroxy-3-methylpentanoate + NADP(+) = (S)-2-ethyl-2-hydroxy-3-oxobutanoate + NADPH + H(+) [RHEA:13493]
Step 3 of 4: dihydroxy-acid dehydratase (EC 4.2.1.9). Genes: ilvD (BRYFOR_07078, C6LEM8)
  (2R,3R)-2,3-dihydroxy-3-methylpentanoate = (S)-3-methyl-2-oxopentanoate + H2O [RHEA:27694]
  (2R)-2,3-dihydroxy-3-methylbutanoate = 3-methyl-2-oxobutanoate + H2O [RHEA:24809]
Step 4 of 4: branched-chain-amino-acid transaminase (EC 2.6.1.42). Genes: ilvE (BRYFOR_09813, C6LMB4)
  L-valine + 2-oxoglutarate = 3-methyl-2-oxobutanoate + L-glutamate [RHEA:24813]
  L-leucine + 2-oxoglutarate = 4-methyl-2-oxopentanoate + L-glutamate [RHEA:18321]
  L-isoleucine + 2-oxoglutarate = (S)-3-methyl-2-oxopentanoate + L-glutamate [RHEA:24801]
